EMBL GEMs Microbacterium yannicii PS01: Murein Recycling
Organism: Microbacterium yannicii PS01
5 reactions and 2 genes.
The model file names no subsystems; reactions are grouped by the subsystem or pathway that their identifiers have in BiGG, VMH, KEGG or MetaCyc, so a group may be only a fragment of its pathway.

- D-Alanyl-D-alanine + H2O => 2 D-Alanine in the cytosol. D-alanine-D-alanine dipeptidase (EC 3.4.13.22), encoded by WP_019181389.1.
- H2O + Two disacharide linked murein units, tripeptide crosslinked tetrapeptide (A2pm->D-ala) (middle of chain) => Two linked disacharide tetrapeptide and tripeptide murein units (uncrosslinked, middle of chain) in the periplasm. Murein D,D-endopeptidase (murein3px4p) (periplasm), encoded by WP_019182032.1.
- Two linked disacharide tetrapeptide and tripeptide murein units (uncrosslinked, middle of chain) => N-Acetyl-D-glucosamine(anhydrous)N-Acetylmuramyl-tripeptide + N-Acetyl-D-glucosamine(anhydrous)N-Acetylmuramyl-tetrapeptide in the periplasm. Murein lytic transglycosylase (murein4p3p) (periplasm), no gene assigned.
- N-Acetyl-D-glucosamine(anhydrous)N-Acetylmuramyl-tripeptide + H2O => L-alanine-D-glutamate-meso-2,6-diaminoheptanedioate + N-Acetyl-D-glucosamine(anhydrous)N-Acetylmuramic acid in the periplasm. N-Acetyl-D-glucosamine(anhydrous)N-Acetylmuramyl-tripeptide amidase (periplasm), no gene assigned.
- N-Acetyl-D-glucosamine(anhydrous)N-Acetylmuramyl-tetrapeptide + H2O => L-alanine-D-glutamate-meso-2,6-diaminoheptanedioate-D-alanine + N-Acetyl-D-glucosamine(anhydrous)N-Acetylmuramic acid in the periplasm. N-Acetyl-D-glucosamine(anhydrous)N-Acetylmuramyl-tetrapeptide amidase (periplasm), no gene assigned.